pyrimidine deoxyribonucleosides degradation in Hypericibacter adhaerens
Subsystem of Hypericibacter-adhaerens (paromita98/RECONSTRUCTION-OF-GENOME-SCALE-METABOLIC-MODEL), a genome-scale metabolic model of Hypericibacter adhaerens. It holds 4 reactions.

1. Uridine:phosphate alpha-D-ribosyltransferase, EC 2.4.2.2, 2.4.2.3
   Phosphate + Uridine <-> Uracil + Ribose 1-phosphate  (cytosol)
   KEGG R01876; MetaNetX MNXR103377

2. deoxyuridine:orthophosphate 2-deoxy-D-ribosyltransferase, EC 2.4.2.1
   Phosphate + Deoxyuridine <-> Uracil + deoxyribose-1-phosphate  (cytosol)
   KEGG R02484; MetaNetX MNXR97818

3. Deoxyguanosine:orthophosphate ribosyltransferase, EC 2.4.2.1
   Phosphate + Deoxyguanosine <-> Guanine + deoxyribose-1-phosphate  (cytosol)
   KEGG R01969; MetaNetX MNXR103346

4. Deoxyinosine:orthophosphate ribosyltransferase, EC 2.4.2.1
   Phosphate + Deoxyinosine <-> HYXN + deoxyribose-1-phosphate  (cytosol)
   KEGG R02748; MetaNetX MNXR103348